# Cellular respiration > oxidative phosphorylation > NADH dehydrogenase complex > non-core modules > alpha subcomplex > component NDUFA5

Organism: Musa acuminata
Source: MapMan bin assignment (PLAZA 5.0)

Genes assigned to this bin (2):
- Ma11_g14650
- Ma11_g19200

Identifier: 2.4.1.4.1.4
Parent bin: Cellular respiration > oxidative phosphorylation > NADH dehydrogenase complex > non-core modules > alpha subcomplex
